A KEGG organism pathway
Organism: Culex quinquefasciatus (southern house mosquito) (Eukaryotes > Animals > Insects > Diptera)
Derived from the reference map by orthology, which does not show that the pathway is active here.

Reaction sequence 1 (genes listed for only part of it)
1) L-Tryptophan => 5-Hydroxy-L-tryptophan. Tetrahydrobiopterin + L-Tryptophan + Oxygen <=> 5-Hydroxy-L-tryptophan + Dihydrobiopterin + H2O (R01814, EC 1.14.16.4). Catalysed by tryptophan 5-monooxygenase: CpipJ_CPIJ019741.
2) 5-Hydroxy-L-tryptophan => Serotonin. 5-Hydroxy-L-tryptophan <=> Serotonin + CO2 (R02701, EC 4.1.1.28). Catalysed by aromatic-L-amino-acid/L-tryptophan decarboxylase: CpipJ_CPIJ013307.
3) Serotonin => N-Acetylserotonin. Acetyl-CoA + Serotonin <=> CoA + N-Acetylserotonin (R02911, EC 2.3.1.87). Catalysed by arylalkylamine N-acetyltransferase: CpipJ_CPIJ015282.
4) N-Acetylserotonin => Melatonin. Reaction R03130. No gene is listed for this step.

Further reactions
* L-Tryptophan => L-Formylkynurenine. L-Tryptophan + Oxygen <=> L-Formylkynurenine (R00678, EC 1.13.11.11). Catalysed by tryptophan 2,3-dioxygenase: CpipJ_CPIJ002864.
* L-Formylkynurenine => L-Kynurenine. L-Formylkynurenine + H2O <=> Formate + L-Kynurenine (R01959, EC 3.5.1.9). Catalysed by arylformamidase: CpipJ_CPIJ001121.
* L-Kynurenine => 3-Hydroxy-L-kynurenine. L-Kynurenine + Oxygen + NADPH + H+ <=> 3-Hydroxy-L-kynurenine + NADP+ + H2O (R01960, EC 1.14.13.9). Catalysed by kynurenine 3-monooxygenase: CpipJ_CPIJ017147.
* L-Tryptophan => Tryptamine. L-Tryptophan <=> Tryptamine + CO2 (R00685, EC 4.1.1.105, 4.1.1.28). Catalysed by aromatic-L-amino-acid/L-tryptophan decarboxylase: CpipJ_CPIJ013307.
* 3-Hydroxyanthranilate => Cinnavalininate. 2 3-Hydroxyanthranilate + 4 Oxygen <=> Cinnavalininate + 2 Superoxide + 2 Hydrogen peroxide + 2 H+ (R02670, EC 1.11.1.6). Catalysed by catalase: CpipJ_CPIJ007044.
* Indole-3-acetaldehyde => Indole-3-acetate. Indole-3-acetaldehyde + NAD+ + H2O <=> Indole-3-acetate + NADH + H+ (R02678, EC 1.2.1.3). Catalysed by aldehyde dehydrogenase (NAD+): CpipJ_CPIJ003432, CpipJ_CPIJ007198, CpipJ_CPIJ014581; aldehyde dehydrogenase family 7 member A1: CpipJ_CPIJ009438.
* Formylanthranilate => Anthranilate. Formylanthranilate + H2O <=> Formate + Anthranilate (R00988, EC 3.5.1.9). Catalysed by arylformamidase: CpipJ_CPIJ001121.
* L-Kynurenine => 4-(2-Aminophenyl)-2,4-dioxobutanoate. L-Kynurenine + 2-Oxoglutarate <=> 4-(2-Aminophenyl)-2,4-dioxobutanoate + L-Glutamate (R01956, EC 2.6.1.7). Catalysed by kynurenine---oxoglutarate transaminase / cysteine-S-conjugate beta-lyase / glutamine---phenylpyruvate transaminase: CpipJ_CPIJ008201.
* 3-Hydroxy-L-kynurenine => 4-(2-Amino-3-hydroxyphenyl)-2,4-dioxobutanoate. 3-Hydroxy-L-kynurenine + 2-Oxoglutarate <=> 4-(2-Amino-3-hydroxyphenyl)-2,4-dioxobutanoate + L-Glutamate (R04171, EC 2.6.1.7). Catalysed by kynurenine---oxoglutarate transaminase / cysteine-S-conjugate beta-lyase / glutamine---phenylpyruvate transaminase: CpipJ_CPIJ008201.
* 3-Hydroxykynurenamine => 4,8-Dihydroxyquinoline. 3-Hydroxykynurenamine + Oxygen <=> 4,8-Dihydroxyquinoline + Ammonia + Hydrogen peroxide (R04907, EC 1.4.3.4). Catalysed by monoamine oxidase: CpipJ_CPIJ017420.
* 2-Oxoadipate => Glutaryl-CoA. 2-Oxoadipate + CoA + NAD+ <=> Glutaryl-CoA + CO2 + NADH + H+ (R01933, EC 1.2.1.-). Catalysed by dihydrolipoyl dehydrogenase: CpipJ_CPIJ013983, CpipJ_CPIJ019726; 2-oxoglutarate dehydrogenase E2 component (dihydrolipoamide succinyltransferase): CpipJ_CPIJ004049; 2-oxoadipate dehydrogenase E1 component: CpipJ_CPIJ017085.
* Glutaryl-CoA => Crotonoyl-CoA. Glutaryl-CoA + Electron-transferring flavoprotein <=> Crotonoyl-CoA + Reduced electron-transferring flavoprotein + CO2 (R02488, EC 1.3.8.6). Catalysed by glutaryl-CoA dehydrogenase: CpipJ_CPIJ000375.
* Crotonoyl-CoA => (S)-3-Hydroxybutanoyl-CoA. (S)-3-Hydroxybutanoyl-CoA <=> Crotonoyl-CoA + H2O (R03026, EC 4.2.1.17). Catalysed by enoyl-CoA hydratase: CpipJ_CPIJ006455, CpipJ_CPIJ014621; enoyl-CoA hydratase / long-chain 3-hydroxyacyl-CoA dehydrogenase: CpipJ_CPIJ020263.
* (S)-3-Hydroxybutanoyl-CoA => Acetoacetyl-CoA. (S)-3-Hydroxybutanoyl-CoA + NAD+ <=> Acetoacetyl-CoA + NADH + H+ (R01975, EC 1.1.1.35). Catalysed by 3-hydroxyacyl-CoA dehydrogenase: CpipJ_CPIJ006478, CpipJ_CPIJ006479, CpipJ_CPIJ016777, CpipJ_CPIJ016778.
* Acetoacetyl-CoA => Acetyl-CoA. 2 Acetyl-CoA <=> CoA + Acetoacetyl-CoA (R00238, EC 2.3.1.9). Catalysed by acetyl-CoA C-acetyltransferase: CpipJ_CPIJ015227, CpipJ_CPIJ015618, CpipJ_CPIJ019232.
* 5-Hydroxy-N-formylkynurenine => 5-Hydroxykynurenine. 5-Hydroxy-N-formylkynurenine + H2O <=> 5-Hydroxykynurenine + Formate (R04911, EC 3.5.1.9). Catalysed by arylformamidase: CpipJ_CPIJ001121.
* 5-Hydroxykynurenine => 5-Hydroxykynurenamine. 5-Hydroxykynurenamine + CO2 <=> 5-Hydroxykynurenine (R04909, EC 4.1.1.28). Catalysed by aromatic-L-amino-acid/L-tryptophan decarboxylase: CpipJ_CPIJ013307.
* 5-Hydroxykynurenamine => 4,6-Dihydroxyquinoline. 5-Hydroxykynurenamine + H2O + Oxygen <=> 4,6-Dihydroxyquinoline + Ammonia + Hydrogen peroxide + H2O (R04908, EC 1.4.3.4). Catalysed by monoamine oxidase: CpipJ_CPIJ017420.
* Serotonin => 5-Hydroxyindoleacetaldehyde. Serotonin + H2O + Oxygen <=> 5-Hydroxyindoleacetaldehyde + Ammonia + Hydrogen peroxide (R02908, EC 1.4.3.4). Catalysed by monoamine oxidase: CpipJ_CPIJ017420.
* 5-Hydroxyindoleacetaldehyde => 5-Hydroxyindoleacetate. 5-Hydroxyindoleacetaldehyde + NAD+ + H2O <=> 5-Hydroxyindoleacetate + H+ + NADH (R04903, EC 1.2.1.3). Catalysed by aldehyde dehydrogenase (NAD+): CpipJ_CPIJ003432, CpipJ_CPIJ007198, CpipJ_CPIJ014581; aldehyde dehydrogenase family 7 member A1: CpipJ_CPIJ009438.
* Tryptamine => Indole-3-acetaldehyde. Tryptamine + H2O + Oxygen <=> Indole-3-acetaldehyde + Ammonia + Hydrogen peroxide (R02173, EC 1.4.3.4). Catalysed by monoamine oxidase: CpipJ_CPIJ017420.

The pathway described above: Tryptophan metabolism - Culex quinquefasciatus (southern house mosquito)
KEGG pathway cqu00380
Class: Metabolism > Amino acid metabolism
